AGORA2 Bacillus pumilus SAFR 032: Glycerophospholipid metabolism (part 1 of 2)
Organism: Bacillus pumilus SAFR 032
181 reactions and 45 genes.

1. 14-methyl-hexa-decanoyl-ACP[acyl-carrier-protein] transferase, EC 2.3.1.180
   14-methyl-hexa-decanoyl-ACP + CoA <=> acyl carrier protein + fa12coa,Anteiso-C17:0 CoA Anteisoheptadecanoyl-CoA  (cytosol)
   Genes: BPUM_RS03325 or fabD or fabD or BPUM_RS03335

2. 2-methylbutanoyl-CoA[acyl-carrier-protein] transferase, EC 2.3.1.180
   2-methylbutanoyl-CoA(4-) + acyl carrier protein <=> 2-methylbutanoyl-ACP,2-methylbutyryl-ACP + CoA  (cytosol)
   Genes: BPUM_RS03325 or fabD or BPUM_RS03335 or fabD

3. 12-methyl-tetra-decanoyl-ACP[acyl-carrier-protein] transferase, EC 2.3.1.180
   12-methyl-tetra-decanoyl-ACP + CoA <=> acyl carrier protein + fa4coa,Anteiso-C15:0 CoA Anteisopentadecanoyl-CoA  (cytosol)
   Genes: BPUM_RS03335 or fabD or fabD or BPUM_RS03325

4. 2-methylpropionyl-CoA[acyl-carrier-protein] transferase, EC 2.3.1.180
   acyl carrier protein + isobutyryl-CoA(4-) <=> 2-methylpropionyl-ACP,isobutyryl-ACP + CoA  (cytosol)
   Genes: fabD or BPUM_RS03335 or fabD or BPUM_RS03325

5. 14-methyl-pentadecanoyl-ACP[acyl-carrier-protein] transferase, EC 2.3.1.180
   14-methyl-pentadecanoyl-ACP + CoA <=> acyl carrier protein + fa6coa,Iso-C16:0 CoA Isohexadecanoyl-CoA  (cytosol)
   Genes: BPUM_RS03325 or fabD or fabD or BPUM_RS03335

6. 15-methyl-hexa-decanoyl-ACP[acyl-carrier-protein] transferase, EC 2.3.1.180
   15-methyl-hexa-decanoyl-ACP + CoA <=> acyl carrier protein + fa11coa, Iso-C17:0 CoA Isoheptadecanoyl-CoA  (cytosol)
   Genes: fabD or BPUM_RS03335 or fabD or BPUM_RS03325

7. 13-methyl-tetra-decanoyl-ACP[acyl-carrier-protein] transferase, EC 2.3.1.180
   13-methyl-tetra-decanoyl-ACP + CoA <=> acyl carrier protein + fa3coa,Iso-C15:0 CoA Isopentadecanoyl-CoA  (cytosol)
   Genes: fabD or BPUM_RS03335 or BPUM_RS03325 or fabD

8. 12-methyl-tridecanoyl-ACP[acyl-carrier-protein] transferase, EC 2.3.1.180
   12-methyl-tridecanoyl-ACP + CoA <=> acyl carrier protein + fa1coa,Iso-C14:0 CoA Isotetradecanoyl-CoA  (cytosol)
   Genes: fabD or BPUM_RS03335 or BPUM_RS03325 or fabD

9. 3-methylbutanoyl-CoA[acyl-carrier-protein] transferase, EC 2.3.1.180
   acyl carrier protein + Isovaleryl-CoA <=> 3-methylbutanoyl-ACP,isovaleryl-ACP + CoA  (cytosol)
   Genes: fabD or BPUM_RS03335 or BPUM_RS03325 or fabD

10. hexadecanoyl-ACP[acyl-carrier-protein] transferase, EC 2.3.1.180
   CoA + Palmitoyl-ACP (n-C16:0ACP) <=> acyl carrier protein + Palmitoyl-CoA (n-C16:0CoA)  (cytosol)
   Genes: BPUM_RS03325 or fabD or BPUM_RS03335 or fabD

11. stearyl-ACP[acyl-carrier-protein] transferase, EC 2.3.1.180
   CoA + Octadecanoyl-ACP (n-C18:0ACP) <=> acyl carrier protein + Stearoyl-CoA (n-C18:0CoA)  (cytosol)
   Genes: BPUM_RS03325 or fabD or BPUM_RS03335 or fabD

12. tetradecanoyl-ACP[acyl-carrier-protein] transferase, EC 2.3.1.180
   CoA + Myristoyl-ACP (n-C14:0ACP) <=> acyl carrier protein + Tetradecanoyl-CoA (n-C14:0CoA)  (cytosol)
   Genes: fabD or BPUM_RS03335 or BPUM_RS03325 or fabD

13. myristoyl-1-acylglycerol-3-phosphate O-acyltransferase, EC 2.3.1.51
   1-tetradecanoyl-sn-glycerol 3-phosphate + Tetradecanoyl-CoA (n-C14:0CoA) => CoA + 1,2-ditetradecanoyl-sn-glycerol 3-phosphate  (cytosol)
   Genes: BPUM_RS04675 or BPUM_RS04675

14. CDP-diacylglycerol synthetase (n-C14:0), EC 2.7.7.41
   CTP + H+ + 1,2-ditetradecanoyl-sn-glycerol 3-phosphate => CDP-1,2-ditetradecanoylglycerol + Diphosphate  (cytosol)
   Genes: BPUM_RS07830 or BPUM_RS07830

15. Phosphatidylglycerol synthase (n-C14:0), EC 2.7.8.5
   CDP-1,2-ditetradecanoylglycerol + Glycerol 3-phosphate => CMP + H+ + Phosphatidylglycerophosphate (ditetradecanoyl, n-C14:0)  (cytosol)
   Genes: pgsA or pgsA

16. phosphatidylglycerol phosphate phosphatase (n-C14:0), EC 3.1.3.27
   H2O + Phosphatidylglycerophosphate (ditetradecanoyl, n-C14:0) => Phosphatidylglycerol (ditetradecanoyl, n-C14:0) + phosphate  (cytosol)
   Genes: BPUM_RS09625 or BPUM_RS14460

17. myristoyl-cardiolipin synthase, EC 2.7.8.-
   2 Phosphatidylglycerol (ditetradecanoyl, n-C14:0) <=> cardiolipin (tetratetradecanoyl, n-C14:0) + Glycerol  (cytosol)
   Genes: BPUM_RS08905 or cls or cls or cls

18. palmitoyl-cardiolipin synthase, EC 2.7.8.-
   2 Phosphatidylglycerol (dihexadecanoyl, n-C16:0) <=> cardiolipin (tetrahexadecanoyl, n-C16:0) + Glycerol  (cytosol)
   Genes: cls or BPUM_RS08905 or cls or cls

19. stearoyl-cardiolipin synthase, EC 2.7.8.-
   2 Phosphatidylglycerol (dioctadecanoyl, n-C18:0) <=> cardiolipin (tetraoctadecanoyl, n-C18:0) + Glycerol  (cytosol)
   Genes: BPUM_RS08905 or cls or cls or cls

20. anteisopentadecanoyl-cardiolipin synthase, EC 2.7.8.-
   2 Phosphatidylglycerol (12-methyl-tetradecanoyl, anteiso-C15) <=> cardiolipin (12-methyl-tetradecanoyl, anteiso-C15) + Glycerol  (cytosol)
   Genes: BPUM_RS08905 or cls or cls or cls

21. anteisoheptadecanoyl-cardiolipin synthase, EC 2.7.8.-
   2 Phosphatidylglycerol (14-methyl-hexadecanoyl, anteiso-C17) <=> cardiolipin (14-methyl-hexadecanoyl, anteiso-C17) + Glycerol  (cytosol)
   Genes: cls or cls or cls or BPUM_RS08905

22. isotetradecanoyl-cardiolipin synthase, EC 2.7.8.-
   2 Phosphatidylglycerol (12-methyltridecanoyl, iso-C14) <=> cardiolipin (12-methyl-tridecanoyl, iso-C14) + Glycerol  (cytosol)
   Genes: BPUM_RS08905 or cls or cls or cls

23. isopentadecanoyl-cardiolipin synthase, EC 2.7.8.-
   2 Phosphatidylglycerol (13-methyltetradecanoyl, iso-C15) <=> cardiolipin (13-methyl-tetradecanoyl, iso-C15) + Glycerol  (cytosol)
   Genes: cls or BPUM_RS08905 or cls or cls

24. isohexadecanoyl-cardiolipin synthase, EC 2.7.8.-
   2 Phosphatidylglycerol (14-methylpentadecanoyl, iso-C16) <=> cardiolipin (14-methyl-pentadecanoyl, iso-C16) + Glycerol  (cytosol)
   Genes: cls or cls or cls or BPUM_RS08905

25. isoheptadecanoyl-cardiolipin synthase, EC 2.7.8.-
   2 Phosphatidylglycerol (15-methyl-hexadecanoyl, iso-C17) <=> cardiolipin (15-methyl-hexadecanoyl, iso-C17) + Glycerol  (cytosol)
   Genes: cls or cls or cls or BPUM_RS08905

26. cardiolipin synthase
   2 Phosphatidylglycerol <=> cardiolipin + Glycerol  (cytosol)
   Genes: BPUM_RS16020

27. Glycerol dehydrogenase, EC 1.1.1.6
   Glycerol + NAD+ => glycerone + H+ + NADH  (cytosol)
   Genes: BPUM_RS01225 or BPUM_RS01225

28. Glycerol Kinase, EC 2.7.1.30
   ATP + Glycerol => ADP + Glycerol 3-phosphate + H+  (cytosol)
   Genes: glpK or glpK

29. glycerol-3-phosphate acyltransferase (C12:0), EC 2.3.1.15
   Dodecanoyl-ACP (n-C12:0ACP) + Glycerol 3-phosphate => 1-acyl-sn-glycerol 3-phosphate(2-) + acyl carrier protein  (cytosol)
   Genes: plsY or (plsX and plsY)

30. 1-tetradecanoyl-sn-glycerol 3-phosphate O-acyltransferase (n-C12:0), EC 2.3.1.51
   1-acyl-sn-glycerol 3-phosphate(2-) + Dodecanoyl-ACP (n-C12:0ACP) => acyl carrier protein + 1,2-didodecanoyl-sn-glycerol 3-phosphate  (cytosol)
   Genes: BPUM_RS04675 or BPUM_RS04675

31. CDP-diacylglycerol synthetase (n-C12:0), EC 2.7.7.41
   CTP + H+ + 1,2-didodecanoyl-sn-glycerol 3-phosphate => CDP-1,2-didodecanoylglycerol + Diphosphate  (cytosol)
   Genes: BPUM_RS07830 or BPUM_RS07830

32. Phosphatidylglycerol synthase (n-C12:0), EC 2.7.8.5
   CDP-1,2-didodecanoylglycerol + Glycerol 3-phosphate => CMP + H+ + Phosphatidylglycerophosphate (didodecanoyl, n-C12:0)  (cytosol)
   Genes: pgsA or pgsA

33. phosphatidylglycerol phosphate phosphatase (n-C14:0), EC 3.1.3.27
   H2O + Phosphatidylglycerophosphate (didodecanoyl, n-C12:0) => Phosphatidylglycerol (didodecanoyl, n-C12:0) + phosphate  (cytosol)
   Genes: BPUM_RS14460 or BPUM_RS09625

34. Lysophospholipase L1 (2-acylglycerophosphotidate, n-C12:0), EC 3.1.1.5
   1-acyl-sn-glycerol 3-phosphate(2-) + H2O => laurate + Glycerol 3-phosphate + H+  (cytosol)
   Genes: WP_041816326.1 or BPUM_RS13345

35. glycerol-3-phosphate acyltransferase (C14:0), EC 2.3.1.15
   Glycerol 3-phosphate + Myristoyl-ACP (n-C14:0ACP) => 1-tetradecanoyl-sn-glycerol 3-phosphate + acyl carrier protein  (cytosol)
   Genes: plsY or (plsY and plsX)

36. 1-tetradecanoyl-sn-glycerol 3-phosphate O-acyltransferase (n-C14:0), EC 2.3.1.51
   1-tetradecanoyl-sn-glycerol 3-phosphate + Myristoyl-ACP (n-C14:0ACP) => acyl carrier protein + 1,2-ditetradecanoyl-sn-glycerol 3-phosphate  (cytosol)
   Genes: BPUM_RS04675 or BPUM_RS04675

37. Lysophospholipase L1 (2-acylglycerophosphotidate, n-C14:0), EC 3.1.1.5
   1-tetradecanoyl-sn-glycerol 3-phosphate + H2O => Glycerol 3-phosphate + H+ + tetradecanoate (n-C14:0)  (cytosol)
   Genes: BPUM_RS13345 or WP_041816326.1

38. glycerol-3-phosphate acyltransferase (C14:1), EC 2.3.1.15
   Glycerol 3-phosphate + cis-tetradec-7-enoyl-[acyl-carrier protein] (n-C14:1) => 1-tetradec-7-enoyl-sn-glycerol 3-phosphate + acyl carrier protein  (cytosol)
   Genes: plsY or (plsX and plsY)

39. 1-tetradec-7-enoyl-sn-glycerol 3-phosphate O-acyltransferase (n-C14:1), EC 2.3.1.51
   1-tetradec-7-enoyl-sn-glycerol 3-phosphate + cis-tetradec-7-enoyl-[acyl-carrier protein] (n-C14:1) => acyl carrier protein + 1,2-ditetradec-7-enoyl-sn-glycerol 3-phosphate  (cytosol)
   Genes: BPUM_RS04675 or BPUM_RS04675

40. CDP-diacylglycerol synthetase (n-C14:1), EC 2.7.7.41
   CTP + H+ + 1,2-ditetradec-7-enoyl-sn-glycerol 3-phosphate => CDP-1,2-ditetradec-7-enoylglycerol + Diphosphate  (cytosol)
   Genes: BPUM_RS07830 or BPUM_RS07830

41. Phosphatidylglycerol synthase (n-C14:1), EC 2.7.8.5
   CDP-1,2-ditetradec-7-enoylglycerol + Glycerol 3-phosphate => CMP + H+ + Phosphatidylglycerophosphate (ditetradec-7-enoyl, n-C14:1)  (cytosol)
   Genes: pgsA or pgsA

42. phosphatidylglycerol phosphate phosphatase (n-C14:1), EC 3.1.3.27
   H2O + Phosphatidylglycerophosphate (ditetradec-7-enoyl, n-C14:1) => Phosphatidylglycerol (ditetradec-7-enoyl, n-C14:1) + phosphate  (cytosol)
   Genes: BPUM_RS14460 or BPUM_RS09625

43. Lysophospholipase L1 (2-acylglycerophosphotidate, n-C14:1), EC 3.1.1.5
   1-tetradec-7-enoyl-sn-glycerol 3-phosphate + H2O => Glycerol 3-phosphate + H+ + tetradecenoate (n-C14:1)  (cytosol)
   Genes: BPUM_RS13345 or WP_041816326.1

44. glycerol-3-phosphate acyltransferase (C16:0), EC 2.3.1.15
   Glycerol 3-phosphate + Palmitoyl-ACP (n-C16:0ACP) => 1-hexadecanoyl-sn-glycerol 3-phosphate + acyl carrier protein  (cytosol)
   Genes: plsY or (plsY and plsX)

45. palmitoyl-1-acylglycerol-3-phosphate O-acyltransferase, EC 2.3.1.51
   1-hexadecanoyl-sn-glycerol 3-phosphate + Palmitoyl-CoA (n-C16:0CoA) => CoA + 1,2-dihexadecanoyl-sn-glycerol 3-phosphate  (cytosol)
   Genes: BPUM_RS04675 or BPUM_RS04675

46. CDP-diacylglycerol synthetase (n-C16:0), EC 2.7.7.41
   CTP + H+ + 1,2-dihexadecanoyl-sn-glycerol 3-phosphate => CDP-1,2-dihexadecanoylglycerol + Diphosphate  (cytosol)
   Genes: BPUM_RS07830 or BPUM_RS07830

47. Phosphatidylglycerol synthase (n-C16:0), EC 2.7.8.5
   CDP-1,2-dihexadecanoylglycerol + Glycerol 3-phosphate => CMP + H+ + Phosphatidylglycerophosphate (dihexadecanoyl, n-C16:0)  (cytosol)
   Genes: pgsA or pgsA

48. phosphatidylglycerol phosphate phosphatase (n-C16:0), EC 3.1.3.27
   H2O + Phosphatidylglycerophosphate (dihexadecanoyl, n-C16:0) => Phosphatidylglycerol (dihexadecanoyl, n-C16:0) + phosphate  (cytosol)
   Genes: BPUM_RS14460 or BPUM_RS09625

49. 1-hexadecanoyl-sn-glycerol 3-phosphate O-acyltransferase (n-C16:0), EC 2.3.1.51
   1-hexadecanoyl-sn-glycerol 3-phosphate + Palmitoyl-ACP (n-C16:0ACP) => acyl carrier protein + 1,2-dihexadecanoyl-sn-glycerol 3-phosphate  (cytosol)
   Genes: BPUM_RS04675 or BPUM_RS04675

50. Lysophospholipase L1 (2-acylglycerophosphotidate, n-C16:0), EC 3.1.1.5
   1-hexadecanoyl-sn-glycerol 3-phosphate + H2O => Glycerol 3-phosphate + H+ + Hexadecanoate (n-C16:0)  (cytosol)
   Genes: BPUM_RS13345 or WP_041816326.1

51. glycerol-3-phosphate acyltransferase (C16:1), EC 2.3.1.15
   Glycerol 3-phosphate + cis-hexadec-9-enoyl-[acyl-carrier protein] (n-C16:1) => 1-hexadec-9-enoyl-sn-glycerol 3-phosphate + acyl carrier protein  (cytosol)
   Genes: plsY or (plsX and plsY)

52. 1-hexadec-7-enoyl-sn-glycerol 3-phosphate O-acyltransferase (n-C16:1), EC 2.3.1.51
   1-hexadec-9-enoyl-sn-glycerol 3-phosphate + cis-hexadec-9-enoyl-[acyl-carrier protein] (n-C16:1) => acyl carrier protein + 1,2-dihexadec-9-enoyl-sn-glycerol 3-phosphate  (cytosol)
   Genes: BPUM_RS04675 or BPUM_RS04675

53. CDP-diacylglycerol synthetase (n-C16:1), EC 2.7.7.41
   CTP + H+ + 1,2-dihexadec-9-enoyl-sn-glycerol 3-phosphate => CDP-1,2-dihexadec-9-enoylglycerol + Diphosphate  (cytosol)
   Genes: BPUM_RS07830 or BPUM_RS07830

54. Phosphatidylglycerol synthase (n-C16:1), EC 2.7.8.5
   CDP-1,2-dihexadec-9-enoylglycerol + Glycerol 3-phosphate => CMP + H+ + Phosphatidylglycerophosphate (dihexadec-9-enoyl, n-C16:1)  (cytosol)
   Genes: pgsA or pgsA

55. phosphatidylglycerol phosphate phosphatase (n-C16:1), EC 3.1.3.27
   H2O + Phosphatidylglycerophosphate (dihexadec-9-enoyl, n-C16:1) => Phosphatidylglycerol (dihexadec-9-enoyl, n-C16:1) + phosphate  (cytosol)
   Genes: BPUM_RS09625 or BPUM_RS14460

56. Lysophospholipase L1 (2-acylglycerophosphotidate, n-C16:1), EC 3.1.1.5
   1-hexadec-9-enoyl-sn-glycerol 3-phosphate + H2O => Glycerol 3-phosphate + H+ + Hexadecenoate (n-C16:1)  (cytosol)
   Genes: BPUM_RS13345 or WP_041816326.1

57. glycerol-3-phosphate acyltransferase (C18:0), EC 2.3.1.15
   Glycerol 3-phosphate + Octadecanoyl-ACP (n-C18:0ACP) => 1-octadecanoyl-sn-glycerol 3-phosphate + acyl carrier protein  (cytosol)
   Genes: plsY or (plsX and plsY)

58. stearoyl-1-acylglycerol-3-phosphate O-acyltransferase, EC 2.3.1.51
   1-octadecanoyl-sn-glycerol 3-phosphate + Stearoyl-CoA (n-C18:0CoA) => CoA + 1,2-dioctadecanoyl-sn-glycerol 3-phosphate  (cytosol)
   Genes: BPUM_RS04675 or BPUM_RS04675

59. CDP-diacylglycerol synthetase (n-C18:0), EC 2.7.7.41
   CTP + H+ + 1,2-dioctadecanoyl-sn-glycerol 3-phosphate => CDP-1,2-dioctadecanoylglycerol + Diphosphate  (cytosol)
   Genes: BPUM_RS07830 or BPUM_RS07830

60. Phosphatidylglycerol synthase (n-C18:0), EC 2.7.8.5
   CDP-1,2-dioctadecanoylglycerol + Glycerol 3-phosphate => CMP + H+ + Phosphatidylglycerophosphate (dioctadecanoyl, n-C18:0)  (cytosol)
   Genes: pgsA or pgsA

61. phosphatidylglycerol phosphate phosphatase (n-C18:0), EC 3.1.3.27
   H2O + Phosphatidylglycerophosphate (dioctadecanoyl, n-C18:0) => Phosphatidylglycerol (dioctadecanoyl, n-C18:0) + phosphate  (cytosol)
   Genes: BPUM_RS14460 or BPUM_RS09625

62. Phosphatidylserine syntase (n-C18:0), EC 2.7.8.8
   CDP-1,2-dioctadecanoylglycerol + L-serine => CMP + H+ + phosphatidylserine (dioctadecanoyl, n-C18:0)  (cytosol)

63. Phosphatidylserine decarboxylase (n-C18:0), EC 4.1.1.65
   H+ + phosphatidylserine (dioctadecanoyl, n-C18:0) => CO2 + phosphatidylethanolamine (dioctadecanoyl, n-C18:0)  (cytosol)

64. 1-octadecanoyl-sn-glycerol 3-phosphate O-acyltransferase (n-C18:0), EC 2.3.1.51
   1-octadecanoyl-sn-glycerol 3-phosphate + Octadecanoyl-ACP (n-C18:0ACP) => acyl carrier protein + 1,2-dioctadecanoyl-sn-glycerol 3-phosphate  (cytosol)
   Genes: BPUM_RS04675 or BPUM_RS04675

65. Lysophospholipase L1 (2-acylglycerophosphotidate, n-C18:0), EC 3.1.1.5
   1-octadecanoyl-sn-glycerol 3-phosphate + H2O => Glycerol 3-phosphate + H+ + octadecanoate (n-C18:0)  (cytosol)
   Genes: WP_041816326.1 or BPUM_RS13345

66. glycerol-3-phosphate acyltransferase (C18:1), EC 2.3.1.15
   Glycerol 3-phosphate + cis-octadec-11-enoyl-[acyl-carrier protein] (n-C18:1) => 1-octadec-11-enoyl-sn-glycerol 3-phosphate + acyl carrier protein  (cytosol)
   Genes: plsY or (plsX and plsY)

67. 1-octadec-7-enoyl-sn-glycerol 3-phosphate O-acyltransferase (n-C18:1), EC 2.3.1.51
   1-octadec-11-enoyl-sn-glycerol 3-phosphate + cis-octadec-11-enoyl-[acyl-carrier protein] (n-C18:1) => acyl carrier protein + 1,2-dioctadec-11-enoyl-sn-glycerol 3-phosphate  (cytosol)
   Genes: BPUM_RS04675 or BPUM_RS04675

68. CDP-diacylglycerol synthetase (n-C18:1), EC 2.7.7.41
   CTP + H+ + 1,2-dioctadec-11-enoyl-sn-glycerol 3-phosphate => CDP-1,2-dioctadec-11-enoylglycerol + Diphosphate  (cytosol)
   Genes: BPUM_RS07830 or BPUM_RS07830

69. Phosphatidylglycerol synthase (n-C18:1), EC 2.7.8.5
   CDP-1,2-dioctadec-11-enoylglycerol + Glycerol 3-phosphate => CMP + H+ + Phosphatidylglycerophosphate (dioctadec-11-enoyl, n-C18:1)  (cytosol)
   Genes: pgsA or pgsA

70. phosphatidylglycerol phosphate phosphatase (n-C18:1), EC 3.1.3.27
   H2O + Phosphatidylglycerophosphate (dioctadec-11-enoyl, n-C18:1) => Phosphatidylglycerol (dioctadec-11-enoyl, n-C18:1) + phosphate  (cytosol)
   Genes: BPUM_RS09625 or BPUM_RS14460

71. Lysophospholipase L1 (2-acylglycerophosphotidate, n-C18:1), EC 3.1.1.5
   1-octadec-11-enoyl-sn-glycerol 3-phosphate + H2O => Glycerol 3-phosphate + H+ + octadecenoate (n-C18:1)  (cytosol)
   Genes: WP_041816326.1 or BPUM_RS13345

72. anteisopentadecanoyl-glycerol-3-phosphate O-acyltransferase, EC 2.3.1.15
   fa4coa,Anteiso-C15:0 CoA Anteisopentadecanoyl-CoA + Glycerol 3-phosphate + H+ => 1-anteisopentadecanoyl-sn-glycerol 3-phosphate (12-methyl-tetradecanoyl, anteiso-C15) + CoA  (cytosol)
   Genes: plsY or (plsY and plsX)

73. anteisopentadecanoyl-1-acylglycerol-3-phosphate O-acyltransferase, EC 2.3.1.51
   1-anteisopentadecanoyl-sn-glycerol 3-phosphate (12-methyl-tetradecanoyl, anteiso-C15) + fa4coa,Anteiso-C15:0 CoA Anteisopentadecanoyl-CoA => CoA + H+ + 1,2-dianteisopentadecanoyl-sn-glycerol 3-phosphate (12-methyl-tetradecanoyl, anteiso-C15)  (cytosol)
   Genes: BPUM_RS04675 or BPUM_RS04675

74. anteisopentadecanoyl-phosphatidate cytidylyltransferase, EC 2.7.7.41
   CTP + H+ + 1,2-dianteisopentadecanoyl-sn-glycerol 3-phosphate (12-methyl-tetradecanoyl, anteiso-C15) => CDP-1,2-dianteisopentadecanoylglycerol (12-methyl-tetradecanoyl, anteiso-C15) + Diphosphate  (cytosol)
   Genes: BPUM_RS07830 or BPUM_RS07830

75. anteisopentadecanoyl-CDPdiacylglycerolsn-glycerol-3-phosphate 3-phosphatidyltransferase, EC 2.7.8.5
   CDP-1,2-dianteisopentadecanoylglycerol (12-methyl-tetradecanoyl, anteiso-C15) + Glycerol 3-phosphate => CMP + H+ + Phosphatidylglycerophosphate (12-methyl-tetradecanoyl, anteiso-C15)  (cytosol)
   Genes: pgsA or pgsA

76. anteisopentadecanoyl-Phosphatidylglycerophosphate phosphohydrolase, EC 3.1.3.27
   H2O + Phosphatidylglycerophosphate (12-methyl-tetradecanoyl, anteiso-C15) => Phosphatidylglycerol (12-methyl-tetradecanoyl, anteiso-C15) + phosphate  (cytosol)
   Genes: BPUM_RS09625 or BPUM_RS14460

77. anteisoheptadecanoyl-glycerol-3-phosphate O-acyltransferase, EC 2.3.1.15
   fa12coa,Anteiso-C17:0 CoA Anteisoheptadecanoyl-CoA + Glycerol 3-phosphate => 1-anteisoheptadecanoyl-sn-glycerol 3-phosphate (14-methyl-hexadecanoyl, anteiso-C17) + CoA  (cytosol)
   Genes: plsY or (plsY and plsX)

78. anteisoheptadecanoyl-1-acylglycerol-3-phosphate O-acyltransferase, EC 2.3.1.51
   1-anteisoheptadecanoyl-sn-glycerol 3-phosphate (14-methyl-hexadecanoyl, anteiso-C17) + fa12coa,Anteiso-C17:0 CoA Anteisoheptadecanoyl-CoA => CoA + 1,2-dianteisoheptadecanoyl-sn-glycerol 3-phosphate (14-methyl-hexadecanoyl, anteiso-C17)  (cytosol)
   Genes: BPUM_RS04675 or BPUM_RS04675

79. anteisoheptadecanoyl-phosphatidate cytidylyltransferase, EC 2.7.7.41
   CTP + H+ + 1,2-dianteisoheptadecanoyl-sn-glycerol 3-phosphate (14-methyl-hexadecanoyl, anteiso-C17) => CDP-1,2-dianteisoheptadecanoylglycerol (14-methyl-hexadecanoyl, anteiso-C17) + Diphosphate  (cytosol)
   Genes: BPUM_RS07830 or BPUM_RS07830

80. anteisoheptadecanoyl-CDPdiacylglycerolsn-glycerol-3-phosphate 3-phosphatidyltransferase, EC 2.7.8.5
   CDP-1,2-dianteisoheptadecanoylglycerol (14-methyl-hexadecanoyl, anteiso-C17) + Glycerol 3-phosphate => CMP + H+ + Phosphatidylglycerophosphate (14-methyl-hexadecanoyl, anteiso-C17)  (cytosol)
   Genes: pgsA or pgsA

81. anteisoheptadecanoyl-Phosphatidylglycerophosphate phosphohydrolase, EC 3.1.3.27
   H2O + Phosphatidylglycerophosphate (14-methyl-hexadecanoyl, anteiso-C17) => Phosphatidylglycerol (14-methyl-hexadecanoyl, anteiso-C17) + phosphate  (cytosol)
   Genes: BPUM_RS09625 or BPUM_RS14460

82. anteisoheptadecanoyl-CDPdiacylglycerol-serine O-phosphatidyltransferase, EC 2.7.8.8
   CDP-1,2-dianteisoheptadecanoylglycerol (14-methyl-hexadecanoyl, anteiso-C17) + L-serine => CMP + H+ + Phosphatidylserine (14-methyl-hexadecanoyl, anteiso-C17)  (cytosol)

83. anteisoheptadecanoyl-phosphatidylserine decarboxylase, EC 4.1.1.65
   H+ + Phosphatidylserine (14-methyl-hexadecanoyl, anteiso-C17) => CO2 + Phosphatidylethanolamine (14-methyl-hexadecanoyl, anteiso-C17)  (cytosol)

84. anteisoheptadecanoyl-phosphatidic acid phosphatase, EC 3.1.3.4
   H2O + 1,2-dianteisoheptadecanoyl-sn-glycerol 3-phosphate (14-methyl-hexadecanoyl, anteiso-C17) => 1,2-Dianteisoheptadecanoyl-sn-glycerol + phosphate  (cytosol)

85. anteisoheptadecanoyl-UDP-glucosyltransferase (monoglucosyl)
   1,2-Dianteisoheptadecanoyl-sn-glycerol + UDPglucose <=> H+ + Monoglucosyl-1,2 dianteisoheptadecanoylglycerol + UDP  (cytosol)
   Genes: BPUM_RS09675

86. anteisoheptadecanoyl-UDP-glucosyltransferase (diglucosyl)
   Monoglucosyl-1,2 dianteisoheptadecanoylglycerol + UDPglucose <=> Diglucosyl-1,2 dianteisoheptadecanoylglycerol + H+ + UDP  (cytosol)
   Genes: BPUM_RS09675

87. anteisoheptadecanoyl-Diacylglycerol kinase, EC 2.7.1.107
   1,2-Dianteisoheptadecanoyl-sn-glycerol + ATP => ADP + H+ + 1,2-dianteisoheptadecanoyl-sn-glycerol 3-phosphate (14-methyl-hexadecanoyl, anteiso-C17)  (cytosol)
   Genes: BPUM_RS03390 or BPUM_RS02630 or BPUM_RS11315 or BPUM_RS11315

88. isotetradecanoyl-glycerol-3-phosphate O-acyltransferase, EC 2.3.1.15
   Glycerol 3-phosphate + H+ + fa1coa,Iso-C14:0 CoA Isotetradecanoyl-CoA => 1-isotetradecanoyl-sn-glycerol 3-phosphate (12-methyl-tridecanoyl, iso-C14) + CoA  (cytosol)
   Genes: plsY or (plsY and plsX)

89. isotetradecanoyl-1-acylglycerol-3-phosphate O-acyltransferase, EC 2.3.1.51
   1-isotetradecanoyl-sn-glycerol 3-phosphate (12-methyl-tridecanoyl, iso-C14) + fa1coa,Iso-C14:0 CoA Isotetradecanoyl-CoA => CoA + H+ + 1,2-diisotetradecanoyl-sn-glycerol 3-phosphate (12-methyl-tridecanoyl, iso-C14)  (cytosol)
   Genes: BPUM_RS04675 or BPUM_RS04675

90. isotetradecanoyl-phosphatidate cytidylyltransferase, EC 2.7.7.41
   CTP + H+ + 1,2-diisotetradecanoyl-sn-glycerol 3-phosphate (12-methyl-tridecanoyl, iso-C14) => CDP-1,2-diisotetradecanoylglycerol (12-methyl-tridecanoyl, iso-C14) + Diphosphate  (cytosol)
   Genes: BPUM_RS07830 or BPUM_RS07830

91. isotetradecanoyl-CDPdiacylglycerolsn-glycerol-3-phosphate 3-phosphatidyltransferase, EC 2.7.8.5
   CDP-1,2-diisotetradecanoylglycerol (12-methyl-tridecanoyl, iso-C14) + Glycerol 3-phosphate => CMP + H+ + Phosphatidylglycerophosphate (12-methyltridecanoyl, iso-C14)  (cytosol)
   Genes: pgsA or pgsA